Phosphatidylinositol phosphate biosynthesis in Candidatus Planktophila limnetica

Class: Phospholipid metabolism. Proteins placed by automatic annotation (unreviewed entries).

Member. Genes: PHILAsVB114_03130 (A0A249LFC2)
  1,2-di-(9Z-octadecenoyl)-sn-glycero-3-cytidine-5'-diphosphate + 1D-myo-inositol 3-phosphate = 1,2-di-(9Z-octadecenoyl)-sn-glycero-3-phospho-(1D-myo-inositol-3-phosphate) + CMP + H(+) [RHEA:61216]
  a CDP-1,2-diacyl-sn-glycerol + 1D-myo-inositol 3-phosphate = a 1,2-diacyl-sn-glycero-3-phospho-(1D-myo-inositol-3-phosphate) + CMP + H(+) [RHEA:60504]
